# Folate transport and metabolism - Chanodichthys erythropterus (predatory carp)
KEGG pathway cery04981
Organism: Chanodichthys erythropterus (predatory carp) (Eukaryotes > Animals > Fishes > Cypriniformes)
Genes are placed on KEGG's reference pathway by orthology. The organism may not use every step.
Class: Organismal Systems > Digestive system

[Genes]
* zgc:153031 (137022781): dihydrofolate reductase [K00287; EC 1.5.1.3]
* dhfr (137034740): dihydrofolate reductase [K00287; EC 1.5.1.3]
* mthfd1b (137007108): (RefSeq) C-1-tetrahydrofolate synthase, cytoplasmic [K00288; EC 1.5.1.5, 3.5.4.9, 6.3.4.3]
* mthfd1a (137018990): (RefSeq) C-1-tetrahydrofolate synthase, cytoplasmic isoform X1 [K00288; EC 1.5.1.5, 3.5.4.9, 6.3.4.3]
* bhmt (137012162): betaine--homocysteine S-methyltransferase 1 [K00544; EC 2.1.1.5]
* zgc:172121 (137010532): homocysteine S-methyltransferase YbgG isoform X1 [K00547; EC 2.1.1.10]
* mtr (137008011): methionine synthase isoform X1 [K00548; EC 2.1.1.13]
* tyms (137030853): thymidylate synthase [K00560; EC 2.1.1.45]
* shmt2 (137010743): serine hydroxymethyltransferase, mitochondrial isoform X1 [K00600; EC 2.1.2.1]
* shmt1 (137012504): serine hydroxymethyltransferase, cytosolic [K00600; EC 2.1.2.1]
* fpgs (137012444): folylpolyglutamate synthase [K01930; EC 6.3.2.17]
* mthfs (137030282): 5-formyltetrahydrofolate cyclo-ligase [K01934; EC 6.3.3.2]
* abcc6a (137011422): ATP-binding cassette, subfamily C (CFTR/MRP), member 1 [K05665; EC 7.6.2.3]
* abcc1 (137017691): ATP-binding cassette, subfamily C (CFTR/MRP), member 1 [K05665; EC 7.6.2.3]
* abcc6b.2 (137017692): ATP-binding cassette, subfamily C (CFTR/MRP), member 1 [K05665; EC 7.6.2.3]
* abcc2 (137020814): ATP-binding cassette, subfamily C (CFTR/MRP), member 2 [K05666]
* abcc3 (137007493): ATP-binding cassette, subfamily C (CFTR/MRP), member 3 [K05667]
* wu:fb13g09 (137019714): ATP-binding cassette, subfamily C (CFTR/MRP), member 5 [K05668]
* abcc5 (137023070): ATP-binding cassette, subfamily C (CFTR/MRP), member 5 [K05668]
* abcc4 (137010526): ATP-binding cassette, subfamily C (CFTR/MRP), member 4 [K05673]
* abcg2a (137008922): (RefSeq) broad substrate specificity ATP-binding cassette transporter ABCG2 isoform X1 [K05681]
* abcg2c (137020748): (RefSeq) broad substrate specificity ATP-binding cassette transporter ABCG2c isoform X1 [K05681]
* abcg2b (137032067): (RefSeq) broad substrate specificity ATP-binding cassette transporter ABCG2b [K05681]
* abcg2d (137032122): (RefSeq) broad substrate specificity ATP-binding cassette transporter ABCG2d [K05681]
* slc22a6l (137012389): MFS transporter, OCT family, solute carrier family 22 (organic anion transporter), member 6 [K08203]
* folr (137004460): (RefSeq) folate receptor [K13649]
* slco2b1 (137012338): solute carrier organic anion transporter family, member 2B [K14352]
* slc19a1 (137010836): solute carrier family 19 (folate transporter), member 1 [K14609]
* slc46a1 (137004768): MFS transporter, PCFT/HCP family, solute carrier family 46 (folate transporter), member 1 [K14613]
* zgc:174356 (137006854): MFS transporter, PCFT/HCP family, solute carrier family 46 (folate transporter), member 1 [K14613]
* mthfr (137027308): methylenetetrahydrofolate reductase (NADPH) [K25004; EC 1.5.1.53]
